Organism: Cereibacter sphaeroides KD131 KCTC 12085, genome GCF_000021005.1 (Alphaproteobacteria); 7 of 12 orthologous groups of one pathway present.

- RlmE, 23S rRNA U2552 (ribose-2'-O)-methylase RlmE/FtsJ (COG0293; EC 2.1.1.166): RSKD131_RS05190 (WP_041669408.1, 244 aa)
  uridine(2552) in 23S rRNA + S-adenosyl-L-methionine = 2'-O-methyluridine(2552) in 23S rRNA + S-adenosyl-L-homocysteine + H(+)
- RlmH, 23S rRNA pseudoU1915 N3-methylase RlmH (COG1576; EC 2.1.1.177): RSKD131_RS10835 (WP_015921287.1, 155 aa)
  pseudouridine(1915) in 23S rRNA + S-adenosyl-L-methionine = N(3)-methylpseudouridine(1915) in 23S rRNA + S-adenosyl-L-homocysteine + H(+)
- RlmJ, 23S rRNA A2030 N6-methylase RlmJ (COG2961; EC 2.1.1.266): RSKD131_RS08205 (WP_009565587.1, 260 aa)
  adenosine(2030) in 23S rRNA + S-adenosyl-L-methionine = N(6)-methyladenosine(2030) in 23S rRNA + S-adenosyl-L-homocysteine + H(+)
- RlmK, 23S rRNA G2069 N7-methylase RlmK or C1962 C5-methylase RlmI (COG1092; EC 2.1.1.264): RSKD131_RS04630 (WP_015920420.1, 396 aa)
  guanosine(2069) in 23S rRNA + S-adenosyl-L-methionine = N(2)-methylguanosine(2069) in 23S rRNA + S-adenosyl-L-homocysteine + H(+)
- RlmN, 23S rRNA A2503 and tRNA A37 adenine C2-methylase RlmN (COG0820; EC 2.1.1.192): RSKD131_RS13530 (WP_002721983.1, 392 aa)
  (1) adenosine(2503) in 23S rRNA + 2 reduced [2Fe-2S]-[ferredoxin] + 2 S-adenosyl-L-methionine = 2-methyladenosine(2503) in 23S rRNA + 5'-deoxyadenosine + L-methionine + 2 oxidized [2Fe-2S]-[ferredoxin] + S-adenosyl-L-homocysteine. (2) adenosine(37) in tRNA + 2 reduced [2Fe-2S]-[ferredoxin] + 2 S-adenosyl-L-methionine = 2-methyladenosine(37) in tRNA + 5'-deoxyadenosine + L-methionine + 2 oxidized [2Fe-2S]-[ferredoxin] + S-adenosyl-L-homocysteine
- RlhA, 23S rRNA C2501 and tRNA U34 5'-hydroxylation protein RlhA/YrrN/YrrO (COG0826): RSKD131_RS08675 (WP_002720628.1, 298 aa), RSKD131_RS08680 (WP_009566044.1, 326 aa)
- RluA, 23S rRNA- or tRNA-specific pseudouridine synthase RluA (COG0564; EC 5.4.99.28;EC 5.4.99.29): RSKD131_RS00220 (WP_002722549.1, 346 aa), RSKD131_RS03490 (WP_041669299.1, 349 aa), RSKD131_RS14110 (WP_041670092.1, 215 aa)
  uridine(32) in tRNA = pseudouridine(32) in tRNA; uridine(746) in 23S rRNA = pseudouridine(746) in 23S rRNA
Not found in this genome: RlmF (COG3129), RlmL (COG0116), RlmM (COG2933), MrnC (COG1939), YhaM (COG3481)

Pathway or system: 23S rRNA modification.
